Glycolysis in Streptococcus thermophilus JIM 8232

Genome GCF_000253395.1 (Bacilli); 9 of 18 orthologous groups present.

- Pgi, Glucose-6-phosphate isomerase (COG0166; EC 5.3.1.9): STH8232_RS01275 (WP_014621107.1, 449 aa)
  alpha-D-glucose 6-phosphate = beta-D-fructose 6-phosphate
- PfkA, 6-phosphofructokinase, ATP- or PPi-dependent (COG0205; EC 2.7.1.11;EC 2.7.1.90): STH8232_RS06040 (WP_011681243.1, 339 aa)
  beta-D-fructose 6-phosphate + ATP = beta-D-fructose 1,6-bisphosphate + ADP + H(+); beta-D-fructose 6-phosphate + diphosphate = beta-D-fructose 1,6-bisphosphate + phosphate + H(+)
- Fba, Fructose bisphosphate aldolase, class II (COG0191; EC 4.1.2.13): STH8232_RS09450 (WP_014608782.1, 293 aa)
  beta-D-fructose 1,6-bisphosphate = D-glyceraldehyde 3-phosphate + dihydroxyacetone phosphate
- TpiA, Triosephosphate isomerase (COG0149; EC 5.3.1.1): STH8232_RS02655 (WP_002946314.1, 252 aa)
  D-glyceraldehyde 3-phosphate = dihydroxyacetone phosphate
- GapA, Glyceraldehyde-3-phosphate dehydrogenase (COG0057; EC 1.2.1.12): STH8232_RS08840 (WP_014621967.1, 336 aa)
  D-glyceraldehyde 3-phosphate + phosphate + NAD(+) = (2R)-3-phospho-glyceroyl phosphate + NADH + H(+)
- Pgk, 3-phosphoglycerate kinase (COG0126; EC 2.7.2.3): STH8232_RS08805 (WP_011681644.1, 399 aa)
  (2R)-3-phosphoglycerate + ATP = (2R)-3-phospho-glyceroyl phosphate + ADP
- GpmA, Phosphoglycerate mutase, BPG-dependent (COG0588; EC 5.4.2.11): STH8232_RS06080 (WP_011226119.1, 230 aa)
  (2R)-2-phosphoglycerate = (2R)-3-phosphoglycerate
- Eno, Enolase (COG0148; EC 4.2.1.11): STH8232_RS03630 (WP_011680939.1, 434 aa)
  (2R)-2-phosphoglycerate = phosphoenolpyruvate + H2O
- PykF, Pyruvate kinase (COG0469; EC 2.7.1.40): STH8232_RS06035 (WP_014621699.1, 500 aa)
  pyruvate + ATP = phosphoenolpyruvate + ADP + H(+)
Not found in this genome: Glk (COG0837), Hxk (COG5026), OxdD (COG2140), RbsK (COG0524), Pfk2 (COG4809), Fba1 (COG3588), FbaB (COG1830), GpmI (COG0696), ApgM (COG3635)
